(S)-3-hydroxy-3-methylglutaryl-CoA degradation in Panurus biarmicus

Class: Metabolic intermediate metabolism. Proteins placed by automatic annotation (unreviewed entries).

Sub-pathway: acetoacetate from (S)-3-hydroxy-3-methylglutaryl-CoA
Step 1 of 1: hydroxymethylglutaryl-CoA lyase (EC 4.1.3.4). Genes: Hmgcl (PANBIA_R00132, A0A7K6M3L9), Hmgcll1 (PANBIA_R10442, A0A7K6MX13)
  (3S)-3-hydroxy-3-methylglutaryl-CoA = acetoacetate + acetyl-CoA [RHEA:24404]
